L-threonine biosynthesis in Bordetella petrii DSM 12804

Class: Amino-acid biosynthesis. Proteins placed by automatic annotation (unreviewed entries).

Sub-pathway: L-threonine from L-aspartate
Step 1 of 5: aspartate kinase (EC 2.7.2.4). Genes: lysC (Bpet3447, A9HXJ3)
  L-aspartate + ATP = 4-phospho-L-aspartate + ADP [RHEA:23776]
Step 2 of 5: aspartate-semialdehyde dehydrogenase (EC 1.2.1.11). Genes: asd (Bpet2848, A9IRL6)
  L-aspartate 4-semialdehyde + phosphate + NADP(+) = 4-phospho-L-aspartate + NADPH + H(+) [RHEA:24284]
Step 4 of 5: homoserine kinase (EC 2.7.1.39). Genes: thrB (Bpet3045, A9IT64)
  L-homoserine + ATP = O-phospho-L-homoserine + ADP + H(+) [RHEA:13985]

Not placed at a step:
Other members. Genes: hom (Bpet2747, A9IQR6)
